Pathway: Motor proteins - Saprolegnia parasitica
KEGG pathway spar04814
Organism: Saprolegnia parasitica (Eukaryotes > Protists > Stramenopiles > Oomycetes)
Derived from the reference map by orthology, which does not show that the pathway is active here.
Class: Cellular Processes > Cell motility

[Genes]
* SPRG_07878: hypothetical protein [K10415]
* SPRG_10274: hypothetical protein [K10416]
* SPRG_15726: hypothetical protein [K10417]
* SPRG_16071: hypothetical protein [K10417]
* SPRG_01868: hypothetical protein [K10418]
* SPRG_07570: hypothetical protein [K10418]
* SPRG_09786: dynein light chain 2 [K10418]
* SPRG_11436: hypothetical protein [K10418]
* SPRG_12594: dynein light chain 2 [K10418]
* SPRG_13997: hypothetical protein [K10418]
* SPRG_16013: hypothetical protein [K10418]
* SPRG_17334: hypothetical protein [K10418]
* SPRG_19989: hypothetical protein [K10418]
* SPRG_05883: hypothetical protein [K10419]
* SPRG_18251: hypothetical protein [K10419]
* SPRG_19341: hypothetical protein [K10419]
* SPRG_22179: hypothetical protein [K10419]
* SPRG_13583: hypothetical protein [K10420]
* SPRG_14124: hypothetical protein [K10420]
* SPRG_15331: hypothetical protein [K10420]
* SPRG_20071: hypothetical protein [K10420]
* SPRG_01679: hypothetical protein [K10408]
* SPRG_01680: hypothetical protein [K10408]
* SPRG_01949: hypothetical protein [K10408]
* SPRG_03836: hypothetical protein [K10408]
* SPRG_03866: hypothetical protein [K10408]
* SPRG_04148: hypothetical protein [K10408]
* SPRG_05399: hypothetical protein [K10408]
* SPRG_05408: hypothetical protein [K10408]
* SPRG_05868: hypothetical protein [K10408]
* SPRG_06663: hypothetical protein [K10408]
* SPRG_06765: hypothetical protein [K10408]
* SPRG_06942: hypothetical protein [K10408]
* SPRG_06946: hypothetical protein [K10408]
* SPRG_10225: hypothetical protein [K10408]
* SPRG_10681: hypothetical protein [K10408]
* SPRG_12676: hypothetical protein [K10408]
* SPRG_13738: hypothetical protein [K10408]
* SPRG_13945: hypothetical protein [K10408]
* SPRG_14273: hypothetical protein [K10408]
* SPRG_20887: hypothetical protein [K10408]
* SPRG_21042: hypothetical protein [K10408]
* SPRG_12000: hypothetical protein [K10409]
* SPRG_20232: hypothetical protein [K11143]
* SPRG_02909: hypothetical protein [K24722]
* SPRG_00152: hypothetical protein [K24723]
* SPRG_04351: hypothetical protein [K10410]
* SPRG_05050: hypothetical protein [K10410]
* SPRG_09301: hypothetical protein [K10410]
* SPRG_09079: hypothetical protein [K10411]
* SPRG_13829: hypothetical protein [K10412]
* SPRG_20565: hypothetical protein [K04648]
* SPRG_05132: hypothetical protein [K10424]
* SPRG_15353: hypothetical protein [K10426]
* SPRG_10768: hypothetical protein [K10428]
* SPRG_10947: hypothetical protein [K16575]
* SPRG_02811: hypothetical protein [K16576]
* SPRG_08855: hypothetical protein [K10364]
* SPRG_13909: hypothetical protein [K10365]
* SPRG_04481: tubulin alpha chain [K07374]
* SPRG_04482: tubulin alpha chain [K07374]
* SPRG_07894: tubulin alpha-1 chain [K07374]
* SPRG_09503: tubulin alpha chain [K07374]
* SPRG_09415: tubulin beta chain [K07375]
* SPRG_10729: tubulin gamma chain [K10389]
* SPRG_07844: hypothetical protein [K10391]
* SPRG_08215: hypothetical protein [K10396; EC 5.6.1.3]
* SPRG_08760: hypothetical protein [K10396; EC 5.6.1.3]
* SPRG_10934: hypothetical protein [K10396; EC 5.6.1.3]
* SPRG_13431: hypothetical protein [K10396; EC 5.6.1.3]
* SPRG_16551: hypothetical protein [K10396; EC 5.6.1.3]
* SPRG_18259: hypothetical protein [K10396; EC 5.6.1.3]
* SPRG_19713: hypothetical protein [K10394]
* SPRG_03494: hypothetical protein [K20196]
* SPRG_07250: hypothetical protein [K20196]
* SPRG_11314: hypothetical protein [K25388]
* SPRG_04676: hypothetical protein [K10392]
* SPRG_05288: hypothetical protein [K10392]
* SPRG_00607: hypothetical protein [K17914]
* SPRG_00342: hypothetical protein [K10398]
* SPRG_19884: hypothetical protein [K10398]
* SPRG_08021: hypothetical protein [K11498]
* SPRG_01957: hypothetical protein [K10397]
* SPRG_02461: hypothetical protein [K10397]
* SPRG_05744: hypothetical protein [K10397]
* SPRG_12672: hypothetical protein [K10397]
* SPRG_18321: hypothetical protein [K10397]
* SPRG_19131: hypothetical protein [K10403]
* SPRG_07039: hypothetical protein [K10399]
* SPRG_08427: hypothetical protein [K10400]
* SPRG_01097: hypothetical protein [K10393]
* SPRG_02347: hypothetical protein [K10393]
* SPRG_03695: hypothetical protein [K10393]
* SPRG_04607: hypothetical protein [K10393]
* SPRG_04772: hypothetical protein [K10405; EC 5.6.1.4]
* SPRG_10304: hypothetical protein [K10405; EC 5.6.1.4]
* SPRG_10585: hypothetical protein [K10405; EC 5.6.1.4]
* SPRG_16910: hypothetical protein [K10405; EC 5.6.1.4]
* SPRG_01606: hypothetical protein [K10406]
* SPRG_05262: hypothetical protein [K10406]
* SPRG_05276: hypothetical protein [K10406]
* SPRG_09481: hypothetical protein [K10406]
* SPRG_12423: hypothetical protein [K10406]
* SPRG_18884: hypothetical protein [K10406]
* SPRG_01615: hypothetical protein [K10356]
* SPRG_18776: hypothetical protein [K10356]
* SPRG_19490: hypothetical protein [K10356]
* SPRG_01581: hypothetical protein [K10357]
* SPRG_02231: hypothetical protein [K10357]
* SPRG_02517: hypothetical protein [K10357]
* SPRG_02722: hypothetical protein [K10357]
* SPRG_03391: hypothetical protein [K10357]
* SPRG_03400: hypothetical protein [K10357]
* SPRG_03401: hypothetical protein [K10357]
* SPRG_03402: hypothetical protein [K10357]
* SPRG_05263: hypothetical protein [K10357]
* SPRG_05311: hypothetical protein [K10357]
* SPRG_05392: hypothetical protein [K10357]
* SPRG_05632: hypothetical protein [K10357]
* SPRG_08074: hypothetical protein [K10357]
* SPRG_08351: hypothetical protein [K10357]
* SPRG_12183: hypothetical protein [K10357]
* SPRG_14367: hypothetical protein [K10357]
* SPRG_14408: hypothetical protein [K10357]
* SPRG_19487: hypothetical protein [K10357]
* SPRG_20560: hypothetical protein [K10357]
* SPRG_20561: hypothetical protein [K10357]
* SPRG_20562: hypothetical protein [K10357]
* SPRG_20600: hypothetical protein [K10357]
* SPRG_20988: hypothetical protein [K10357]
* SPRG_21053: hypothetical protein [K10357]
* SPRG_22058: hypothetical protein [K10357]
* SPRG_00446: hypothetical protein [K10358]
* SPRG_20866: hypothetical protein [K10358]
* SPRG_20216: hypothetical protein [K10359]
* SPRG_20087: hypothetical protein
